Menaquinone biosynthesis in Halalkalibacter akibai JCM 9157

Class: Quinol/quinone metabolism. Proteins placed by automatic annotation (unreviewed entries).

Sub-pathway: menaquinol from 1,4-dihydroxy-2-naphthoate
Step 2 of 2: demethylmenaquinone methyltransferase (EC 2.1.1.163). Genes: menG (JCM9157_1615, W4QRJ8)
  a 2-demethylmenaquinol + S-adenosyl-L-methionine = a menaquinol + S-adenosyl-L-homocysteine + H(+) [RHEA:42640]

Not placed at a step:
Member: futalosine hydrolase (EC 3.2.2.26). Genes: mqnB (JCM9157_3820, W4QZ80)
  futalosine + H2O = dehypoxanthine futalosine + hypoxanthine [RHEA:25904]
Member: aminodeoxyfutalosine synthase (EC 2.5.1.120). Genes: mqnE (JCM9157_287, W4QMH1)
  3-[(1-carboxyvinyl)-oxy]benzoate + S-adenosyl-L-methionine + H2O = 6-amino-6-deoxyfutalosine + hydrogencarbonate + L-methionine + H(+) [RHEA:33075]
Member: cyclic dehypoxanthinyl futalosine synthase (EC 1.21.98.1). Genes: mqnC (JCM9157_1133, W4QPR2)
  dehypoxanthine futalosine + S-adenosyl-L-methionine = cyclic dehypoxanthinylfutalosinate + 5'-deoxyadenosine + L-methionine + H(+) [RHEA:33083]
Member: 5,8-dihydroxy-2-naphthoate synthase (EC 4.1.99.29). Genes: mqnD (JCM9157_3821, W4QWW8)
  cyclic dehypoxanthinylfutalosinate = 1,4-dihydroxy-6-naphthoate + dihydroxyacetone [RHEA:33087]
Member: chorismate dehydratase (EC 4.2.1.151). Genes: mqnA (JCM9157_1618, W4QR28)
  chorismate = 3-[(1-carboxyvinyl)-oxy]benzoate + H2O [RHEA:40051]
